Riboflavin biosynthesis in Allomuricauda ruestringensis DSM 13258

Class: Cofactor biosynthesis. Proteins placed by automatic annotation (unreviewed entries).

Sub-pathway: 2-hydroxy-3-oxobutyl phosphate from D-ribulose 5-phosphate
Step 1 of 1: 3,4-dihydroxy-2-butanone-4-phosphate synthase (EC 4.1.99.12). Genes: ribB (Murru_3282, G2PMG8)
  D-ribulose 5-phosphate = (2S)-2-hydroxy-3-oxobutyl phosphate + formate + H(+) [RHEA:18457]

Sub-pathway: 5-amino-6-(D-ribitylamino)uracil from GTP
Step 2 of 4: diaminohydroxyphosphoribosylaminopyrimidine deaminase (EC 3.5.4.26); 5-amino-6-(5-phosphoribosylamino)uracil reductase (EC 1.1.1.193). Genes: Murru_3474 (G2PP64)
  2,5-diamino-6-hydroxy-4-(5-phosphoribosylamino)-pyrimidine + H2O + H(+) = 5-amino-6-(5-phospho-D-ribosylamino)uracil + NH4(+) [RHEA:21868]
  5-amino-6-(5-phospho-D-ribitylamino)uracil + NADP(+) = 5-amino-6-(5-phospho-D-ribosylamino)uracil + NADPH + H(+) [RHEA:17845]

Sub-pathway: riboflavin from 2-hydroxy-3-oxobutyl phosphate and 5-amino-6-(D-ribitylamino)uracil
Step 1 of 2: 6,7-dimethyl-8-ribityllumazine synthase (EC 2.5.1.78). Genes: ribH (Murru_0262, G2PRD7)
  (2S)-2-hydroxy-3-oxobutyl phosphate + 5-amino-6-(D-ribitylamino)uracil = 6,7-dimethyl-8-(1-D-ribityl)lumazine + phosphate + 2 H2O + H(+) [RHEA:26152]
